A KEGG organism pathway
Organism: Coturnix japonica (Japanese quail) (Eukaryotes > Animals > Birds > Galliformes)
Projected from a reference pathway through KEGG orthologs, so not all of it need apply to this organism.

Interactions and regulation (reference wiring, genes placed by orthology):
  Key: -> activation, -| inhibition, => induced expression, =| repressed expression, --- binding, -+- dissociation, ..> indirect effect, -/- lost interaction, ... state change.
  RPTOR --- MTOR
  MTOR --- MLST8
  the complex of RPTOR + MTOR + MLST8 -| the complex of ULK2 + ATG13 (phosphorylation)
  the complex of RPTOR + MTOR + MLST8 -> IGBP1
  IGBP1 -> PPP2CB/PPP2CA
  PPP2CB/PPP2CA -| the complex of ULK2 + ATG13 (dephosphorylation)
  ULK2 -> ATG13
  PIK3C3 -> 1-Phosphatidyl-D-myo-inositol (phosphorylation)
  ATG16L1 --- ATG5
  the complex of ATG16L1 + ATG5 -> GABARAP/GABARAPL1/GABARAPL2 (indirect effect)
  the complex of ATG16L1 + ATG5 -> ATG3
  ATG3 -> GABARAP/GABARAPL1/GABARAPL2
  ATG4A/ATG4C/ATG4B -> GABARAP/GABARAPL1/GABARAPL2
  ATG4A/ATG4C/ATG4B -| the complex of GABARAP/GABARAPL1/GABARAPL2 + Phosphatidylethanolamine
  ATG7 -> GABARAP/GABARAPL1/GABARAPL2

Genes:
  RPTOR (107322223): regulatory-associated protein of mTOR isoform X1 [K07204]
  MTOR (107323407): serine/threonine-protein kinase mTOR [K07203; EC 2.7.11.1]
  MLST8 (107320774): target of rapamycin complex subunit LST8 isoform X1 [K08266]
  ULK2 (107322389): serine/threonine-protein kinase ULK2 [K08269; EC 2.7.11.1]
  ATG13 (107314776): autophagy-related protein 13 isoform X1 [K08331]
  IGBP1 (107312606): immunoglobulin-binding protein 1 isoform X1 [K17606]
  PPP2CB (107313198): serine/threonine-protein phosphatase 2A catalytic subunit beta isoform [K04382; EC 3.1.3.16]
  PPP2CA (107320210): serine/threonine-protein phosphatase 2A catalytic subunit alpha isoform [K04382; EC 3.1.3.16]
  ATG9B (107308703): autophagy-related protein 9B isoform X1 [K17907]
  ATG9A (107316919): autophagy-related protein 9A [K17907]
  ATG2B (107315189): autophagy-related protein 2 homolog B isoform X1 [K17906]
  WIPI2 (107320704): WD repeat domain phosphoinositide-interacting protein 2 isoform X1 [K17908]
  WIPI1 (107322108): WD repeat domain phosphoinositide-interacting protein 1 [K17908]
  BECN1 (107325301): beclin-1 isoform X1 [K08334]
  PIK3C3 (107305728): phosphatidylinositol 3-kinase catalytic subunit type 3 isoform X1 [K00914; EC 2.7.1.137]
  PIK3R4 (107309336): phosphoinositide 3-kinase regulatory subunit 4 [K08333; EC 2.7.11.1]
  ATG5 (107311863): autophagy protein 5 [K08339]
  ATG16L1 (107317867): autophagy-related protein 16-1 isoform X1 [K17890]
  ATG7 (107319700): ubiquitin-like modifier-activating enzyme ATG7 isoform X1 [K08337]
  ATG10 (107306544): ubiquitin-like-conjugating enzyme ATG10 [K17888]
  ATG3 (107319939): ubiquitin-like-conjugating enzyme ATG3 isoform X1 [K08343]
  GABARAP (107307380): gamma-aminobutyric acid receptor-associated protein [K08341]
  GABARAPL1 (107319320): gamma-aminobutyric acid receptor-associated protein-like 1 [K08341]
  GABARAPL2 (107319475): gamma-aminobutyric acid receptor-associated protein-like 2 isoform X1 [K08341]
  ATG4A (107312785): cysteine protease ATG4A [K08342; EC 3.4.22.-]
  ATG4C (107317713): cysteine protease ATG4C [K08342; EC 3.4.22.-]
  ATG4B (107317942): cysteine protease ATG4B [K08342; EC 3.4.22.-]

Name of this pathway: Autophagy - other - Coturnix japonica (Japanese quail)
KEGG pathway cjo04136
Class: Cellular Processes > Transport and catabolism
